Organism: Lentilactobacillus kosonis. Proteins placed by automatic annotation (unreviewed entries).

Sub-pathway: sn-glycerol 3-phosphate from glycerol
Step 1 of 1: glycerol kinase (EC 2.7.1.30). Genes: glpK (NBRC111893_244, A0A401FII0)
  glycerol + ATP = sn-glycerol 3-phosphate + ADP + H(+) [RHEA:21644]

Pathway: glycerol degradation via glycerol kinase pathway (polyol metabolism) in Lentilactobacillus kosonis.
